Protoheme biosynthesis in Antricoccus suffuscus

Class: Porphyrin-containing compound metabolism. Proteins placed by automatic annotation (unreviewed entries).

Member: coproporphyrinogen III oxidase (coproporphyrin-forming) (EC 1.3.3.15). Genes: CLV47_102366 (A0A2T1A4Z3)
  coproporphyrinogen III + 3 O2 = coproporphyrin III + 3 H2O2 [RHEA:43436]
Member: coproporphyrin ferrochelatase (EC 4.99.1.9). Genes: cpfC (CLV47_102449, A0A2T1A5Z6)
  Fe-coproporphyrin III + 2 H(+) = coproporphyrin III + Fe(2+) [RHEA:49572]
